Molybdopterin biosynthesis in Agarilytica rhodophyticola 017

Genome GCF_002157225.2 (Gammaproteobacteria); 12 of 12 orthologous groups present.

- ModA, ABC-type molybdate transport system, periplasmic component (COG0725): BVC89_RS28635 (WP_103654382.1, 252 aa)
- ModB, ABC-type molybdate transport system, permease component (COG4149): BVC89_RS04485 (WP_086930048.1, 229 aa)
- ModC, ABC-type molybdate transport system, ATPase component (COG4148): BVC89_RS04490 (WP_245929338.1, 378 aa)
- MoaA, GTP 3',8-cyclase MoaA (COG2896; EC 4.1.99.22): BVC89_RS22050 (WP_086933275.1, 330 aa)
- MoaC, Molybdenum cofactor biosynthesis enzyme MoaC (COG0315; EC 4.6.1.17): BVC89_RS20510 (WP_086932988.1, 158 aa)
- MoaE, Molybdopterin synthase catalytic subunit MoaE (COG0314; EC 2.8.1.12): BVC89_RS20520 (WP_086932990.1, 143 aa)
- MoaD, Molybdopterin synthase sulfur carrier subunit MoaD (COG1977; EC 2.8.1.12): BVC89_RS20515 (WP_086932989.1, 87 aa)
- MobA, Molybdopterin-guanine dinucleotide biosynthesis protein A (COG0746; EC 2.7.7.77): BVC89_RS05040 (WP_086930146.1, 208 aa)
- MobB, Molybdopterin-guanine dinucleotide biosynthesis adapter protein (COG1763): BVC89_RS22230 (WP_086933309.1, 381 aa)
- ThiF, Molybdopterin biosynthesis adenylyltransferase (COG0476; EC 2.7.7.80): BVC89_RS03795 (WP_086929926.1, 250 aa)
- MoeA, Molybdopterin Mo-transferase (COG0303; EC 2.10.1.1): BVC89_RS22060 (WP_086933277.1, 397 aa)
- MoaB, Molybdopterin adenylyltransferase MoaB/MogA (COG0521; EC 2.7.7.75): BVC89_RS22055 (WP_086933276.1, 172 aa)
